RNA biosynthesis > transcriptional regulation > transcription factor (ARR-B)
Sorghum bicolor, MapMan bin assignment (PLAZA 5.0)

Identifier: 15.5.23
Parent bin: RNA biosynthesis > transcriptional regulation

Genes assigned to this bin (12):
LOC8067650, LOC8070517, LOC8084794, LOC8076203, LOC8056131, LOC8056866, LOC8079408, LOC8058416, LOC8070681, LOC8084640, LOC110431245, LOC8067649
